Vitamin E biosynthesis

Organism: Cyanidioschyzon merolae
Source: Plant Reactome R-CME-1119287; GO: vitamin E biosynthetic process (GO:0010189)

Inferred computationally, by protein orthology, from the curated rice pathway; names of forms and residue numbers follow that pathway's proteins.

Parent pathway: Cofactor biosyntheses

Steps:

Step 1. Conversion of MPBQ to DMPBQ
Equation: 2-methyl-6-phytyl-1,4-benzoquinone + AdoMet → 2,3-dimethyl-6-phytyl-1,4-benzoquinone + AdoHcy
Compartment: chloroplast stroma
Catalysed by: CYME_CMD011C [chloroplast inner membrane], methyltransferase activity (EC 2.1.1)
Where:
  2-methyl-6-phytyl-1,4-benzoquinone = (R,R)-2-methyl-6-phytylhydroquinone
  AdoMet = S-adenosyl-L-methionine zwitterion
  2,3-dimethyl-6-phytyl-1,4-benzoquinone = (R,R)-2,3-dimethyl-6-phytylhydroquinone
  AdoHcy = S-adenosyl-L-homocysteine zwitterion

Genes (1): CYME_CMD011C